# Mapoly0124s0064 targets

Organism: Marchantia polymorpha
Source: PlantRegMap
Method: promoter scan with the factor's binding motif, no further support

Genes with the motif in their promoter (505):
Mapoly0383s0001, Mapoly0070s0010, Mapoly0015s0162, Mapoly0056s0106, Mapoly0065s0002, Mapoly0077s0064, Mapoly0195s0006, Mapoly0056s0112, Mapoly0068s0090, Mapoly0006s0181, Mapoly0015s0125, Mapoly0110s0005, Mapoly0091s0084, Mapoly0161s0034, Mapoly0078s0030, Mapoly0115s0001, Mapoly0039s0026, Mapoly0019s0040, Mapoly0020s0055, Mapoly0088s0090, Mapoly0288s0001, Mapoly0026s0096, Mapoly0052s0040, Mapoly0091s0074, Mapoly0074s0075,
Mapoly0028s0037, Mapoly0026s0039, Mapoly0015s0167, Mapoly0059s0052, Mapoly0020s0011, Mapoly0005s0102, Mapoly0949s0001, Mapoly0005s0008, Mapoly0058s0099, Mapoly0039s0105, Mapoly0049s0040, Mapoly0057s0112, Mapoly0123s0011, Mapoly0004s0119, Mapoly0019s0143, Mapoly0005s0030, Mapoly0152s0033, Mapoly0124s0041, Mapoly0132s0007, Mapoly0056s0124, Mapoly0032s0017, Mapoly0002s0200, Mapoly0182s0011, Mapoly0144s0031, Mapoly0316s0001,
Mapoly0070s0009, Mapoly0078s0003, Mapoly0178s0023, Mapoly0036s0016, Mapoly0006s0054, Mapoly0101s0039, Mapoly0013s0006, Mapoly0041s0050, Mapoly0008s0220, Mapoly0001s0368, Mapoly0011s0205, Mapoly0003s0288, Mapoly0079s0040, Mapoly0036s0147, Mapoly0122s0007, Mapoly0011s0011, Mapoly0034s0141, Mapoly0049s0057, Mapoly0015s0030, Mapoly0003s0082, Mapoly0006s0299, Mapoly0112s0041, Mapoly0108s0012, Mapoly0120s0013, Mapoly0092s0048,
Mapoly0029s0055, Mapoly0050s0009, Mapoly0012s0156, Mapoly0001s0010, Mapoly0058s0077, Mapoly0015s0188, Mapoly0047s0047, Mapoly0006s0101, Mapoly0125s0011, Mapoly4085s0001, Mapoly0054s0108, Mapoly0014s0173, Mapoly0001s0033, Mapoly0021s0083, Mapoly0061s0137, Mapoly0027s0179, Mapoly0117s0051, Mapoly0001s0034, Mapoly0061s0038, Mapoly0001s0332, Mapoly0191s0013, Mapoly0085s0044, Mapoly0045s0039, Mapoly0073s0083, Mapoly0246s0007,
Mapoly0014s0129, Mapoly0093s0043, Mapoly0065s0073, Mapoly0136s0025, Mapoly0001s0200, Mapoly0029s0142, Mapoly0094s0018, Mapoly1635s0001, Mapoly0062s0043, Mapoly0062s0027, Mapoly0001s0346, Mapoly0027s0071, Mapoly0030s0075, Mapoly0166s0013, Mapoly0034s0136, Mapoly0002s0251, Mapoly0072s0067, Mapoly0128s0014, Mapoly0010s0134, Mapoly0094s0024, Mapoly0016s0039, Mapoly0014s0060, Mapoly0010s0102, Mapoly0116s0051, Mapoly0098s0040,
Mapoly0130s0022, Mapoly0015s0070, Mapoly0040s0098, Mapoly0127s0030, Mapoly0028s0062, Mapoly0135s0032, Mapoly0057s0012, Mapoly0015s0147, Mapoly1089s0001, Mapoly0045s0086, Mapoly0027s0018, Mapoly0154s0035, Mapoly0006s0141, Mapoly0156s0019, Mapoly0025s0092, Mapoly0035s0129, Mapoly0145s0028, Mapoly0005s0112, Mapoly0098s0012, Mapoly0031s0148, Mapoly0221s0004, Mapoly0080s0083, Mapoly0007s0244, Mapoly1011s0001, Mapoly0032s0091,
Mapoly0006s0229, Mapoly0211s0015, Mapoly0022s0074, Mapoly0015s0012, Mapoly0055s0101, Mapoly0174s0015, Mapoly0103s0047, Mapoly0151s0037, Mapoly0106s0030, Mapoly0010s0159, Mapoly0081s0028, Mapoly0002s0164, Mapoly0099s0019, Mapoly0072s0070, Mapoly0005s0245, Mapoly0049s0005, Mapoly0089s0056, Mapoly0012s0166, Mapoly0046s0063, Mapoly0007s0194, Mapoly0128s0008, Mapoly0059s0002, Mapoly0027s0159, Mapoly0081s0041, Mapoly0148s0026,
Mapoly0025s0026, Mapoly0025s0079, Mapoly0001s0069, Mapoly0191s0012, Mapoly0026s0065, Mapoly0106s0051, Mapoly0049s0024, Mapoly0006s0009, Mapoly0027s0019, Mapoly0008s0008, Mapoly0110s0014, Mapoly0001s0260, Mapoly0072s0093, Mapoly1445s0001, Mapoly0001s0342, Mapoly0003s0188, Mapoly0090s0066, Mapoly0076s0053, Mapoly0148s0031, Mapoly0006s0228, Mapoly0037s0136, Mapoly0057s0018, Mapoly0083s0071, Mapoly0001s0462, Mapoly0027s0014,
Mapoly0117s0029, Mapoly0040s0025, Mapoly0036s0094, Mapoly0047s0023, Mapoly0127s0042, Mapoly0012s0123, Mapoly0076s0024, Mapoly0060s0079, Mapoly0049s0041, Mapoly0965s0001, Mapoly0027s0046, Mapoly0036s0125, Mapoly0056s0059, Mapoly0123s0014, Mapoly0008s0011, Mapoly0007s0069, Mapoly0955s0001, Mapoly0038s0058, Mapoly0088s0029, Mapoly0038s0075, Mapoly0158s0019, Mapoly0010s0201, Mapoly0127s0049, Mapoly0097s0066, Mapoly0021s0054,
Mapoly0107s0046, Mapoly0037s0024, Mapoly0090s0089, Mapoly0009s0187, Mapoly0097s0025, Mapoly0075s0088, Mapoly0012s0149, Mapoly0002s0080, Mapoly0129s0039, Mapoly0096s0005, Mapoly0050s0132, Mapoly0007s0162, Mapoly0070s0029, Mapoly0039s0092, Mapoly0053s0051, Mapoly0166s0025, Mapoly0120s0014, Mapoly0073s0010, Mapoly0129s0037, Mapoly0114s0025, Mapoly0006s0270, Mapoly0063s0066, Mapoly0159s0029, Mapoly0088s0020, Mapoly0187s0006,
Mapoly0005s0002, Mapoly0066s0035, Mapoly0365s0002, Mapoly0056s0105, Mapoly0126s0015, Mapoly0132s0006, Mapoly0044s0020, Mapoly0076s0052, Mapoly0084s0028, Mapoly0029s0066, Mapoly0032s0049, Mapoly0101s0058, Mapoly0002s0136, Mapoly0019s0159, Mapoly0005s0022, Mapoly0042s0023, Mapoly0194s0001, Mapoly0009s0166, Mapoly0014s0022, Mapoly0001s0314, Mapoly0049s0077, Mapoly0056s0013, Mapoly0050s0063, Mapoly0038s0067, Mapoly0035s0130,
Mapoly0010s0214, Mapoly0028s0005, Mapoly0133s0039, Mapoly0010s0135, Mapoly0099s0057, Mapoly0004s0275, Mapoly0008s0218, Mapoly0001s0231, Mapoly0189s0003, Mapoly0016s0016, Mapoly0151s0007, Mapoly0143s0039, Mapoly0061s0131, Mapoly0007s0127, Mapoly0132s0053, Mapoly0095s0059, Mapoly0008s0253, Mapoly0002s0248, Mapoly0055s0091, Mapoly0123s0023, Mapoly0003s0277, Mapoly0011s0076, Mapoly0064s0101, Mapoly0011s0069, Mapoly0165s0008,
Mapoly0015s0197, Mapoly0039s0041, Mapoly0035s0135, Mapoly0001s0107, Mapoly0148s0036, Mapoly0011s0033, Mapoly0008s0177, Mapoly0086s0017, Mapoly0001s0279, Mapoly0065s0054, Mapoly0047s0068, Mapoly0010s0200, Mapoly0073s0019, Mapoly0015s0093, Mapoly0026s0081, Mapoly0006s0025, Mapoly0026s0098, Mapoly0065s0068, Mapoly0113s0027, Mapoly0020s0096, Mapoly0025s0078, Mapoly0004s0116, Mapoly0213s0005, Mapoly0001s0463, Mapoly0001s0168,
Mapoly0039s0027, Mapoly0004s0298, Mapoly0016s0176, Mapoly0183s0012, Mapoly0097s0058, Mapoly0001s0505, Mapoly0094s0020, Mapoly0133s0041, Mapoly0049s0006, Mapoly0030s0094, Mapoly0054s0084, Mapoly0084s0060, Mapoly0001s0232, Mapoly0076s0092, Mapoly0075s0056, Mapoly0049s0023, Mapoly0001s0378, Mapoly0001s0326, Mapoly0103s0033, Mapoly0013s0134, Mapoly0152s0018, Mapoly0028s0137, Mapoly0131s0030, Mapoly0011s0023, Mapoly0161s0033,
Mapoly0184s0008, Mapoly0046s0041, Mapoly0001s0112, Mapoly0050s0032, Mapoly0070s0048, Mapoly0122s0035, Mapoly0015s0111, Mapoly0025s0119, Mapoly0049s0126, Mapoly0013s0038, Mapoly0108s0049, Mapoly0142s0010, Mapoly0158s0025, Mapoly0083s0023, Mapoly0142s0006, Mapoly0110s0006, Mapoly0056s0060, Mapoly0008s0223, Mapoly0006s0204, Mapoly0068s0071, Mapoly0045s0021, Mapoly0051s0008, Mapoly0007s0192, Mapoly0047s0129, Mapoly0009s0164,
Mapoly0062s0022, Mapoly0027s0029, Mapoly0083s0082, Mapoly0071s0122, Mapoly0061s0047, Mapoly0043s0082, Mapoly0009s0034, Mapoly0137s0008, Mapoly0029s0130, Mapoly0108s0009, Mapoly0074s0047, Mapoly0134s0007, Mapoly0129s0050, Mapoly0008s0263, Mapoly0057s0060, Mapoly0081s0059, Mapoly0005s0207, Mapoly0027s0070, Mapoly0187s0008, Mapoly0061s0140, Mapoly0127s0034, Mapoly0035s0080, Mapoly0128s0012, Mapoly0113s0028, Mapoly0008s0023,
Mapoly0114s0019, Mapoly0134s0031, Mapoly0027s0030, Mapoly0014s0197, Mapoly0034s0008, Mapoly0048s0005, Mapoly0138s0011, Mapoly0089s0066, Mapoly0062s0015, Mapoly0041s0116, Mapoly0030s0109, Mapoly0003s0029, Mapoly0113s0036, Mapoly0088s0018, Mapoly0056s0051, Mapoly0007s0109, Mapoly0036s0153, Mapoly0031s0159, Mapoly0058s0089, Mapoly0134s0009, Mapoly0005s0113, Mapoly0008s0032, Mapoly0190s0005, Mapoly0036s0078, Mapoly0032s0040,
Mapoly0113s0037, Mapoly0090s0012, Mapoly0061s0068, Mapoly0011s0103, Mapoly0077s0063, Mapoly0108s0020, Mapoly0150s0009, Mapoly0041s0082, Mapoly0001s0447, Mapoly0032s0024, Mapoly0161s0036, Mapoly0165s0014, Mapoly0074s0028, Mapoly0033s0094, Mapoly0045s0033, Mapoly0138s0002, Mapoly0079s0057, Mapoly0186s0017, Mapoly0001s0530, Mapoly0065s0099, Mapoly0001s0273, Mapoly0083s0036, Mapoly0026s0115, Mapoly0031s0141, Mapoly0073s0020,
Mapoly0069s0007, Mapoly0044s0118, Mapoly0004s0126, Mapoly0221s0002, Mapoly0092s0071, Mapoly0001s0374, Mapoly0013s0205, Mapoly0019s0144, Mapoly0064s0079, Mapoly0043s0141, Mapoly0057s0068, Mapoly0002s0250, Mapoly0092s0070, Mapoly0072s0019, Mapoly0008s0153, Mapoly0058s0024, Mapoly0186s0001, Mapoly0104s0010, Mapoly0005s0072, Mapoly0091s0077, Mapoly0008s0013, Mapoly0085s0074, Mapoly0012s0086, Mapoly0030s0081, Mapoly0095s0057,
Mapoly0054s0024, Mapoly0151s0010, Mapoly0154s0010, Mapoly0098s0028, Mapoly0045s0107, Mapoly0100s0033, Mapoly0029s0095, Mapoly0036s0144, Mapoly0051s0029, Mapoly0077s0018, Mapoly0088s0048, Mapoly0086s0006, Mapoly0021s0095, Mapoly0053s0085, Mapoly0004s0023, Mapoly0080s0077, Mapoly0023s0097, Mapoly0094s0005, Mapoly0009s0144, Mapoly0071s0035, Mapoly0009s0106, Mapoly0001s0109, Mapoly0101s0012, Mapoly0052s0044, Mapoly0058s0036,
Mapoly0056s0111, Mapoly0007s0149, Mapoly0010s0181, Mapoly0071s0033, Mapoly0167s0014

Family: ERF
